Organism: Paraburkholderia phytofirmans OLGA172. Proteins placed by automatic annotation (unreviewed entries).

Sub-pathway: 5-oxo-4,5-dihydro-2-furylacetate from catechol
Step 1 of 3: catechol 1,2-dioxygenase (EC 1.13.11.1). Genes: AYM40_09590 (A0A160FJP6), AYM40_25985 (A0A160FSF2)
  catechol + O2 = cis,cis-muconate + 2 H(+) [RHEA:23852]
Step 3 of 3: muconolactone Delta-isomerase (EC 5.3.3.4). Genes: AYM40_09595 (A0A160FJQ0), AYM40_25970 (A0A160FS96)
  (S)-muconolactone = (4,5-dihydro-5-oxofuran-2-yl)-acetate [RHEA:12348]

Pathway: beta-ketoadipate pathway (aromatic compound metabolism) in Paraburkholderia phytofirmans OLGA172.
